Organism: Erigeron canadensis
Source: MapMan bin assignment (PLAZA 5.0)

Genes assigned to this bin (13):
ECA232G1228, ECA234G0273, ECA234G2781, ECA236G0564, ECA236G0912, ECA236G1128, ECA236G2139, ECA240G1269, ECA240G3907, ECA246G2758, ECA247G1939, ECA247G2456, ECA247G2608

MapMan bin: Solute transport > carrier-mediated transport > DMT superfamily > organic cation transporter (PUP)
Identifier: 24.2.1.6
Parent bin: Solute transport > carrier-mediated transport > DMT superfamily
